Protoporphyrin-IX biosynthesis in Pseudocercospora eumusae

Class: Porphyrin-containing compound metabolism. Proteins placed by automatic annotation (unreviewed entries).

Sub-pathway: 5-aminolevulinate from glycine
Step 1 of 1: 5-aminolevulinate synthase (EC 2.3.1.37). Genes: AC578_1604 (A0A139HLW5)
  succinyl-CoA + glycine + H(+) = 5-aminolevulinate + CO2 + CoA [RHEA:12921]

Sub-pathway: coproporphyrinogen-III from 5-aminolevulinate
Step 1 of 4: porphobilinogen synthase (EC 4.2.1.24). Genes: AC578_6647 (A0A139HFV3)
  2 5-aminolevulinate = porphobilinogen + 2 H2O + H(+) [RHEA:24064]
Step 2 of 4: hydroxymethylbilane synthase (EC 2.5.1.61). Genes: AC578_3912 (A0A139H0L6)
  4 porphobilinogen + H2O = hydroxymethylbilane + 4 NH4(+) [RHEA:13185]
Step 4 of 4: uroporphyrinogen decarboxylase (EC 4.1.1.37). Genes: AC578_9441 (A0A139H2M0)
  uroporphyrinogen III + 4 H(+) = coproporphyrinogen III + 4 CO2 [RHEA:19865]
  uroporphyrinogen I + 4 H(+) = coproporphyrinogen I + 4 CO2 [RHEA:31239]

Sub-pathway: protoporphyrin-IX from protoporphyrinogen-IX
Step 1 of 1: protoporphyrinogen oxidase (EC 1.3.3.4). Genes: AC578_4626 (A0A139GZ87)
  protoporphyrinogen IX + 3 O2 = protoporphyrin IX + 3 H2O2 [RHEA:25576]

Not placed at a step:
Other members. Genes: AC578_6154 (A0A139H984), AC578_314 (A0A139HTW9)
